7,8-dihydroneopterin triphosphate biosynthesis in Drechmeria coniospora

Class: Cofactor biosynthesis. Proteins placed by automatic annotation (unreviewed entries).

Sub-pathway: 7,8-dihydroneopterin triphosphate from GTP
Step 1 of 1: GTP cyclohydrolase I (EC 3.5.4.16). Genes: DCS_08084 (A0A151GG91)
  GTP + H2O = 7,8-dihydroneopterin 3'-triphosphate + formate + H(+) [RHEA:17473]
